A KEGG organism pathway
Organism: Alexandromys fortis (reed vole) (Eukaryotes > Animals > Mammals > Rodents)
The steps and any description are KEGG's general ones. This genome's genes are matched to them by orthology.

[Interactions and regulation (reference wiring, genes placed by orthology)]
* Egf group (Egf, Pdgfa, Pdgfb, Pdgfd, Pdgfc) activates Egfr/Pdgfra/Pdgfrb.
* Egfr/Pdgfra/Pdgfrb activates Grb2 and Pik3ca group (Pik3ca, Pik3cb, Pik3cd, Pik3r2, Pik3r3, Pik3r1).
* Grb2 activates Sos2/Sos1.
* Sos2/Sos1 activates Hras/Kras/Nras.
* Hras/Kras/Nras activates Raf1 and Ralgds.
* Hras/Kras/Nras indirectly activates Pld1/Pld2 and Plcg1.
* Raf1 indirectly activates Pld1/Pld2 and Chkb/Chka.
* Raf1 activates Map2k1/Map2k2 by phosphorylation.
* Map2k1/Map2k2 activates Mapk1/Mapk3 by phosphorylation.
* Mapk1/Mapk3 inhibits Pcyt1b/Pcyt1a by phosphorylation.
* Mapk1/Mapk3 induces expression of Pla2g4c group (Pla2g4c, Pla2g4d, Pla2g4b, Pla2g4e, Pla2g4f, Pla2g4a).
* Ralgds activates Mapk8/Mapk10/Mapk9.
* Ralgds indirectly activates Pld1/Pld2 and Chkb/Chka.
* Mapk8/Mapk10/Mapk9 inhibits Pcyt1b/Pcyt1a by phosphorylation.
* Mapk8/Mapk10/Mapk9 induces expression of Pla2g4c group.
* Pik3ca group activates Phosphatidylinositol-3,4,5-trisphosphate.
* Pik3ca group indirectly activates Chkb/Chka and Pld1/Pld2.
* Phosphatidylinositol-3,4,5-trisphosphate activates Pdpk1.
* Pdpk1 activates Akt2/Akt3/Akt1.
* Akt2/Akt3/Akt1 inhibits Tsc1/Tsc2 by phosphorylation.
* Rheb activates Mtor.
* Mtor activates Rps6kb1/Rps6kb2 by phosphorylation.
* Mtor inhibits Eif4ebp1/126494804 [EIF4EBP1] by phosphorylation.
* Sp1 indirectly activates Slc5a7 group (Slc5a7, Slc44a3, Slc22a1, Slc22a2, Slc22a3).
* Hif1a indirectly activates Chkb/Chka.
* Phosphatidate activates Raf1, Mtor, Pip5k1c/Pip5k1a/Pip5k1b and Rac1/Rac2/Rac3.
* Rac1/Rac2/Rac3 indirectly activates Wasf1/Wasf2/Wasf3.
* Pip5k1c/Pip5k1a/Pip5k1b indirectly activates Was.
* Jun/Fos indirectly activates Chkb/Chka.
* Sp1 indirectly activates Pld1/Pld2.
* Sp1 indirectly activates Pcyt1b/Pcyt1a.
* Diacylglycerol activates Prkca/Prkcb/Prkcg.

[Genes]
* Pip5k1c (126489290): phosphatidylinositol 4-phosphate 5-kinase type-1 gamma isoform X1 [K00889; EC 2.7.1.68]
* Pip5k1a (126489992): phosphatidylinositol 4-phosphate 5-kinase type-1 alpha isoform X1 [K00889; EC 2.7.1.68]
* Pip5k1b (126511428): phosphatidylinositol 4-phosphate 5-kinase type-1 beta isoform X1 [K00889; EC 2.7.1.68]
* Dgkd (126489057): diacylglycerol kinase delta isoform X1 [K00901; EC 2.7.1.107]
* Dgkz (126489751): diacylglycerol kinase zeta isoform X1 [K00901; EC 2.7.1.107]
* Dgka (126491998): diacylglycerol kinase alpha isoform X1 [K00901; EC 2.7.1.107]
* 126504264: diacylglycerol kinase gamma [K00901; EC 2.7.1.107]
* Dgki (126505263): diacylglycerol kinase iota [K00901; EC 2.7.1.107]
* Dgkq (126509748): diacylglycerol kinase theta [K00901; EC 2.7.1.107]
* Dgke (126510277): diacylglycerol kinase epsilon [K00901; EC 2.7.1.107]
* Dgkb (126511536): diacylglycerol kinase beta isoform X1 [K00901; EC 2.7.1.107]
* Dgkk (126512914): diacylglycerol kinase kappa isoform X1 [K00901; EC 2.7.1.107]
* Pik3ca (126499173): phosphatidylinositol 4,5-bisphosphate 3-kinase catalytic subunit alpha isoform [K00922; EC 2.7.1.153]
* Pik3cb (126499912): phosphatidylinositol 4,5-bisphosphate 3-kinase catalytic subunit beta isoform isoform X1 [K00922; EC 2.7.1.153]
* Pik3cd (126508229): phosphatidylinositol 4,5-bisphosphate 3-kinase catalytic subunit delta isoform isoform X1 [K00922; EC 2.7.1.153]
* Pcyt1b (126491065): choline-phosphate cytidylyltransferase B isoform X1 [K00968; EC 2.7.7.15]
* Pcyt1a (126512182): choline-phosphate cytidylyltransferase A [K00968; EC 2.7.7.15]
* Chpt1 (126503849): cholinephosphotransferase 1 isoform X1 [K00994; EC 2.7.8.2]
* Plpp2 (126489235): LOW QUALITY PROTEIN: phospholipid phosphatase 2 [K01080; EC 3.1.3.4, 3.1.3.113, 3.1.3.114, 3.1.3.115]
* Plpp3 (126498031): phospholipid phosphatase 3 [K01080; EC 3.1.3.4, 3.1.3.113, 3.1.3.114, 3.1.3.115]
* Plpp1 (126507993): phospholipid phosphatase 1 isoform X1 [K01080; EC 3.1.3.4, 3.1.3.113, 3.1.3.114, 3.1.3.115]
* Pld1 (126501433): phospholipase D1 [K01115; EC 3.1.4.4]
* Pld2 (126514028): phospholipase D2 isoform X1 [K01115; EC 3.1.4.4]
* Plcg1 (126506998): 1-phosphatidylinositol 4,5-bisphosphate phosphodiesterase gamma-1 isoform X1 [K01116; EC 3.1.4.11]
* Pik3r2 (126491758): phosphatidylinositol 3-kinase regulatory subunit beta [K02649]
* Pik3r3 (126494148): phosphatidylinositol 3-kinase regulatory subunit gamma [K02649]
* Pik3r1 (126512534): phosphatidylinositol 3-kinase regulatory subunit alpha isoform X1 [K02649]
* Prkca (126514970): protein kinase C alpha type [K02677; EC 2.7.11.13]
* Hras (126498807): GTPase HRas [K02833]
* Sos2 (126508440): son of sevenless [K03099]
* Sos1 (126514526): son of sevenless [K03099]
* Egf (126509286): LOW QUALITY PROTEIN: pro-epidermal growth factor [K04357]
* Pdgfa (126514366): platelet-derived growth factor subunit A isoform X1 [K04359]
* Egfr (126500934): epidermal growth factor receptor isoform X1 [K04361; EC 2.7.10.1]
* Pdgfra (126506425): platelet-derived growth factor receptor alpha [K04363; EC 2.7.10.1]
* Grb2 (126500407): growth factor receptor-bound protein 2 [K04364]
* Raf1 (126505550): RAF proto-oncogene serine/threonine-protein kinase isoform X1 [K04366; EC 2.7.11.1]
* Map2k1 (126507499): dual specificity mitogen-activated protein kinase kinase 1 isoform X1 [K04368; EC 2.7.12.2]
* Map2k2 (126489299): dual specificity mitogen-activated protein kinase kinase 2 isoform X1 [K04369; EC 2.7.12.2]
* Mapk1 (126489023): mitogen-activated protein kinase 1 [K04371; EC 2.7.11.24]
* Mapk3 (126515955): mitogen-activated protein kinase 3 [K04371; EC 2.7.11.24]
* Fos (126515189): protein c-Fos [K04379]
* Rac1 (126489822): ras-related C3 botulinum toxin substrate 1 isoform X1 [K04392]
* Mapk8 (126500615): mitogen-activated protein kinase 8 isoform X1 [K04440; EC 2.7.11.24]
* Mapk10 (126509741): mitogen-activated protein kinase 10 isoform X1 [K04440; EC 2.7.11.24]
* Mapk9 (126511413): mitogen-activated protein kinase 9 isoform X1 [K04440; EC 2.7.11.24]
* Jun (126497948): transcription factor Jun [K04448]
* Akt2 (126492538): RAC-beta serine/threonine-protein kinase [K04456; EC 2.7.11.1]
* Akt3 (126502126): RAC-gamma serine/threonine-protein kinase isoform X1 [K04456; EC 2.7.11.1]
* Akt1 (126509082): RAC-alpha serine/threonine-protein kinase [K04456; EC 2.7.11.1]
* Sp1 (126491183): transcription factor Sp1 isoform X1 [K04684]
* Rps6kb1 (126486986): ribosomal protein S6 kinase beta-1 isoform X1 [K04688; EC 2.7.11.1]
* Rps6kb2 (126498514): ribosomal protein S6 kinase beta-2 isoform X1 [K04688; EC 2.7.11.1]
* Pdgfrb (126511093): platelet-derived growth factor receptor beta isoform X1 [K05089; EC 2.7.10.1]
* Pdgfd (126493287): platelet-derived growth factor D [K05450]
* Pdgfc (126511557): platelet-derived growth factor C [K05450]
* Was (126512846): actin nucleation-promoting factor WAS [K05747]
* Wasf2 (126506654): actin-binding protein WASF2 [K05748]
* Wasf1 (126487635): actin-binding protein WASF1 isoform X1 [K05753]
* Wasf3 (126513514): actin-binding protein WASF3 isoform X1 [K06083]
* Lypla1 (126515644): acyl-protein thioesterase 1 isoform X1 [K06128; EC 3.1.1.5]
* Pdpk1 (126514348): 3-phosphoinositide-dependent protein kinase 1 isoform X1 [K06276; EC 2.7.11.1]
* Mtor (126508140): serine/threonine-protein kinase mTOR [K07203; EC 2.7.11.1]
* 126494804: eukaryotic translation initiation factor 4E binding protein 1 [K07205]
* Eif4ebp1 (126504454): eukaryotic translation initiation factor 4E binding protein 1 [K07205]
* Tsc1 (126509247): tuberous sclerosis 1 [K07206]
* Tsc2 (126498654): tuberous sclerosis 2 [K07207]
* Rheb (126489429): Ras homolog enriched in brain [K07208]
* Kras (126515221): GTPase KRas isoform X1 [K07827]
* Nras (126510868): GTPase NRas [K07828]
* Rac2 (126515814): Ras-related C3 botulinum toxin substrate 2 [K07860]
* Rac3 (126500329): Ras-related C3 botulinum toxin substrate 3 [K07861]
* Slc22a1 (126497716): MFS transporter, OCT family, solute carrier family 22 (organic cation transporter), member 1 [K08198]
* Slc22a2 (126497718): MFS transporter, OCT family, solute carrier family 22 (organic cation transporter), member 2 [K08199]
* Slc22a3 (126497717): MFS transporter, OCT family, solute carrier family 22 (organic cation transporter), member 3 [K08200]
* Hif1a (126508397): hypoxia-inducible factor 1-alpha isoform X1 [K08268]
* Ralgds (126509280): ral guanine nucleotide dissociation stimulator [K08732]
* Chkb (126493350): choline/ethanolamine kinase isoform X1 [K14156; EC 2.7.1.32, 2.7.1.82]
* Chka (126498189): choline kinase alpha isoform X1 [K14156; EC 2.7.1.32, 2.7.1.82]
* Slc5a7 (126512669): solute carrier family 5 (high affinity choline transporter), member 7 [K14387]
* Slc44a3 (126496647): solute carrier family 44 (choline transporter-like protein), member 3 [K15282]
* Pla2g4c (126494649): cytosolic phospholipase A2 gamma isoform X1 [K16342; EC 3.1.1.4]
* Pla2g4d (126495156): cytosolic phospholipase A2 delta [K16342; EC 3.1.1.4]
* Pla2g4b (126495559): cytosolic phospholipase A2 beta isoform X1 [K16342; EC 3.1.1.4]
* Pla2g4e (126496837): cytosolic phospholipase A2 epsilon isoform X1 [K16342; EC 3.1.1.4]
* Pla2g4f (126496849): cytosolic phospholipase A2 zeta isoform X1 [K16342; EC 3.1.1.4]
* Pla2g4a (126514185): cytosolic phospholipase A2 [K16342; EC 3.1.1.4]
* Pdgfb (126515738): platelet-derived growth factor subunit B isoform X1 [K17386]
* Gpcpd1 (126496617): glycerophosphocholine phosphodiesterase GPCPD1 isoform X1 [K18695; EC 3.1.4.2]
* Prkcb (126502354): protein kinase C beta type isoform X1 [K19662; EC 2.7.11.13]
* Prkcg (126493096): protein kinase C gamma type [K19663; EC 2.7.11.13]

This pathway is Choline metabolism in cancer - Alexandromys fortis (reed vole).
KEGG pathway mfot05231
Class: Human Diseases > Cancer: overview
